Pathway: Glyoxylate and dicarboxylate metabolism - Aeromonas rivuli
KEGG pathway ariv00630
Organism: Aeromonas rivuli (Prokaryotes > Bacteria > other Gammaproteobacteria > Aeromonas)
The steps and any description are KEGG's general ones. This genome's genes are matched to them by orthology.
Class: Metabolism > Carbohydrate metabolism

Glyoxylate cycle (module M00012, complete in this genome)
1. Acetyl-CoA + Oxaloacetate <=> Citrate. Citrate + CoA <=> Acetyl-CoA + H2O + Oxaloacetate (R00351, EC 2.3.3.1, 2.3.3.5). Catalysed by citrate synthase: KYK33_10415; 2-methylcitrate synthase: prpC (KYK33_06805).
2. Citrate <=> cis-Aconitate. Citrate <=> cis-Aconitate + H2O (R01325, EC 4.2.1.3). Catalysed by aconitate hydratase 2 / 2-methylisocitrate dehydratase: acnB (KYK33_02645).
3. cis-Aconitate <=> Isocitrate. Isocitrate <=> cis-Aconitate + H2O (R01900, EC 4.2.1.3). Catalysed by aconitate hydratase 2 / 2-methylisocitrate dehydratase: acnB.
4. Isocitrate => Glyoxylate. Isocitrate <=> Succinate + Glyoxylate (R00479, EC 4.1.3.1). Catalysed by isocitrate/methylisocitrate lyase: aceA (KYK33_07735).
5. Acetyl-CoA + Glyoxylate <=> (S)-Malate. (S)-Malate + CoA <=> Acetyl-CoA + H2O + Glyoxylate (R00472, EC 2.3.3.9). Catalysed by malate synthase: aceB (KYK33_07740).
6. (S)-Malate <=> Oxaloacetate. (S)-Malate + NAD+ <=> Oxaloacetate + NADH + H+ (R00342, EC 1.1.1.37). Catalysed by malate dehydrogenase: mdh (KYK33_17370).

Further reactions
Acetyl-CoA => Acetoacetyl-CoA. 2 Acetyl-CoA <=> CoA + Acetoacetyl-CoA (R00238, EC 2.3.1.9). Catalysed by acetyl-CoA C-acetyltransferase: KYK33_09205.
2-Phosphoglycolate => Glycolate. 2-Phosphoglycolate + H2O <=> Glycolate + Orthophosphate (R01334, EC 3.1.3.18). Catalysed by phosphoglycolate phosphatase: KYK33_10355, KYK33_15430.
Hydrogen peroxide => Oxygen. 2 Hydrogen peroxide <=> Oxygen + 2 H2O (R00009, EC 1.11.1.6). Catalysed by catalase: KYK33_18335.
Glyoxylate + L-Glutamate => 2-Oxoglutarate + Glycine. Glycine + 2-Oxoglutarate <=> Glyoxylate + L-Glutamate (R00372, EC 2.6.1.-). Catalysed by 2-aminoadipate transaminase: KYK33_16290.
Glyoxylate => Glycine. L-Alanine + Glyoxylate <=> Pyruvate + Glycine (R00369, EC 2.6.1.-). Catalysed by 2-aminoadipate transaminase: KYK33_16290.
Glycine => L-Serine. 5,10-Methylenetetrahydrofolate + Glycine + H2O <=> Tetrahydrofolate + L-Serine (R00945, EC 2.1.2.1). Catalysed by glycine hydroxymethyltransferase: KYK33_05455.
Hydroxypyruvate => D-Glycerate. D-Glycerate + NAD+ <=> Hydroxypyruvate + NADH + H+ (R01388, EC 1.1.1.29). Catalysed by glycerate dehydrogenase: KYK33_15665.
Glycine => Ammonia. Glycine + Tetrahydrofolate + NAD+ <=> 5,10-Methylenetetrahydrofolate + Ammonia + CO2 + NADH + H+ (R01221, EC 1.4.1.27). Catalysed by glycine cleavage system P protein (glycine dehydrogenase): gcvP (KYK33_12140); dihydrolipoyl dehydrogenase: lpdA (KYK33_02625); glycine cleavage system T protein (aminomethyltransferase): gcvT (KYK33_12150); glycine cleavage system H protein: gcvH (KYK33_12145).
Glycolate <=> Glyoxylate. Glycolate + NAD+ <=> Glyoxylate + NADH + H+ (R00717, EC 1.1.1.29). Catalysed by glycerate dehydrogenase: KYK33_15665.
L-Glutamate => L-Glutamine. ATP + L-Glutamate + Ammonia <=> ADP + Orthophosphate + L-Glutamine (R00253, EC 6.3.1.2). Catalysed by glutamine synthetase: glnA (KYK33_18740), KYK33_19095.
D-Glycerate => 2-Phospho-D-glycerate. D-Glycerate + ATP <=> 2-Phospho-D-glycerate + ADP (R08572, EC 2.7.1.165). Catalysed by glycerate 2-kinase: KYK33_17455.
Acetate => Acetyl-CoA. ATP + Acetate + CoA <=> AMP + Diphosphate + Acetyl-CoA (R00235, EC 6.2.1.1). Catalysed by acetyl-CoA synthetase: acs (KYK33_05400).
4-Hydroxy-2-oxoglutarate <=> Pyruvate + Glyoxylate (R00470, EC 4.1.3.42). Catalysed by 2-dehydro-3-deoxyphosphogluconate aldolase / (4S)-4-hydroxy-2-oxoglutarate aldolase: KYK33_15395, KYK33_18685.
N-Formylderivatives => Formate. 10-Formyltetrahydrofolate + H2O <=> Formate + Tetrahydrofolate (R00944, EC 3.5.1.10). Catalysed by formyltetrahydrofolate deformylase: purU (KYK33_14515).

Modules complete in this genome
Glyoxylate cycle (M00012)
Glycine cleavage system (M00621)
